# ABC transporters - Streptomyces xanthii
KEGG pathway sxn02010
Organism: Streptomyces xanthii (Prokaryotes > Bacteria > Actinomycetota > Streptomyces)
Genes are placed on KEGG's reference pathway by orthology. The organism may not use every step.
Class: Environmental Information Processing > Membrane transport

[Interactions and regulation (reference wiring, genes placed by orthology)]
  Orthophosphate is linked to the complex of IAG42_16500 [pstB] + pstA + pstC + pstS/IAG42_32780 [pstS] (relation type not given).
  Teichoic acid is linked to the complex of IAG42_21440 [tagH]/IAG42_05345 [tagH] + IAG42_21445 [tagG]/IAG42_05350 [tagG] (relation type not given).
  Taurine is linked to the complex of IAG42_24410 [tauB] + IAG42_24400 [tauC] + IAG42_24405 [tauA] (relation type not given).
  Alkanesulfonate is linked to the complex of IAG42_31090 [ssuB]/IAG42_07545 [ssuB]/IAG42_07735 [ssuB] + IAG42_31095 [ssuC]/IAG42_07540 [ssuC]/IAG42_07740 [ssuC] + IAG42_31085 [ssuA]/IAG42_07535 [ssuA]/IAG42_07730 [ssuA] (relation type not given).
  Hemine is linked to the complex of IAG42_22910 [hrtA]/IAG42_06830 [hrtA] + IAG42_22905 [hrtB]/IAG42_06835 [hrtB] (relation type not given).
  Oleandomycin is linked to the complex of IAG42_25370 [oleC4] + IAG42_25365 [oleC5] (relation type not given).
  Spermidine/Putrescine is linked to the complex of IAG42_09410 [potA] + IAG42_09405 [potB] + IAG42_09400 [potC] + IAG42_09415 [potD]/IAG42_09450 [potD] (relation type not given).
  Thiamine is linked to the complex of IAG42_09520 [thiQ] + IAG42_09525 [thiP] + IAG42_09530 [thiB] (relation type not given).
  Molybdate is linked to the complex of IAG42_02495 [modC] + modB + modA (relation type not given).
  L-Glutamate is linked to the complex of IAG42_06620 [gluA]/IAG42_08805 [gluA] + IAG42_06605 [gluD]/IAG42_08820 [gluD] + IAG42_06610 [gluC]/IAG42_08815 [gluC] + IAG42_06615 [gluB]/IAG42_08810 [gluB] (relation type not given).
  2-Aminoethylphosphonate is linked to the complex of IAG42_22190 [phnV] + IAG42_22180 [phnT] + IAG42_22195 [phnS] + IAG42_22185 [phnU] (relation type not given).
  Maltose/Maltodextrin is linked to ugpC (relation type not given).
  Betaine/Choline/L-Proline is linked to the complex of IAG42_29000 [proV] + IAG42_29005 [proW]/IAG42_13590 [proW] + IAG42_13585 [proX] (relation type not given).
  Betaine/Choline/L-Proline is linked to the complex of IAG42_19630 [opuA]/IAG42_21735 [opuA]/IAG42_02725 [opuA] + IAG42_19635 [opuBD] group (IAG42_19635 [opuBD], IAG42_19640 [opuBD], IAG42_21730 [opuBD], IAG42_21740 [opuBD], IAG42_02735 [opuBD], IAG42_02740 [opuBD]) + IAG42_19645 [opuC]/IAG42_21725 [opuC]/IAG42_02730 [opuC] (relation type not given).
  Galactose oligosaccharide/Cyclomaltodextrin/Maltodextrin is linked to the complex of ugpC + IAG42_31385 [ganQ] + IAG42_31380 [ganP] + IAG42_31375 [cycB] (relation type not given).
  L-Valine/L-Leucine/L-Isoleucine is linked to the complex of IAG42_26800 [livF]/IAG42_28100 [livF]/IAG42_02290 [livF] + IAG42_02295 [livG]/IAG42_26805 [livG]/IAG42_06095 [livG] + IAG42_26810 [livM] + IAG42_26815 [livH]/IAG42_02300 [livH] + IAG42_15355 [livK] group (IAG42_15355 [livK], IAG42_26820 [livK], IAG42_02305 [livK], IAG42_06085 [livK]) (relation type not given).
  Melibiose/Raffinose/Isomaltotriose is linked to the complex of ugpC + IAG42_00220 [msmG] + IAG42_00215 [msmF] + IAG42_00210 [msmE] (relation type not given).
  Lactose/L-Arabinose is linked to the complex of IAG42_05770 [lacG] + IAG42_05775 [lacF] + IAG42_05780 [lacE] (relation type not given).
  Mannitol/D-Sorbitol is linked to ugpC (relation type not given).
  D-Methionine is linked to the complex of IAG42_29300 [metN] + IAG42_29305 [metI] + IAG42_29310 [metQ] (relation type not given).
  Sucrose/Maltose/alpha,alpha-Trehalose is linked to the complex of IAG42_10010 [aglE]/IAG42_21520 [aglE] + ugpC + IAG42_21510 [aglG] + IAG42_21515 [aglF] (relation type not given).
  Aldotetraouronic acid is linked to the complex of IAG42_25425 [lplC]/IAG42_04240 [lplC]/IAG42_05150 [lplC] + IAG42_25430 [lplB]/IAG42_04245 [lplB]/IAG42_05155 [lplB] + IAG42_25420 [lplA]/IAG42_04235 [lplA]/IAG42_05145 [lplA] (relation type not given).
  Oligopeptide is linked to the complex of IAG42_32845 [oppF]/IAG42_12170 [oppF]/IAG42_12200 [oppF] + IAG42_12175 [oppD]/IAG42_12205 [oppD] + IAG42_12180 [oppC]/IAG42_12210 [oppC] + IAG42_12185 [oppB]/IAG42_12215 [oppB] + IAG42_12190 [oppA]/IAG42_12220 [oppA] (relation type not given).
  N-Acetyl-D-glucosamine is linked to the complex of IAG42_34820 [ngcG]/IAG42_08110 [ngcG] + IAG42_34815 [ngcF]/IAG42_08115 [ngcF] + ngcE (relation type not given).
  Cellobiose is linked to the complex of ugpC + IAG42_22605 [cebG] + IAG42_22610 [cebF] + IAG42_22615 [cebE] (relation type not given).
  alpha-1,5-L-Arabinobiose/alpha-1,5-L-Arabinotriose/alpha-1,5-L-Arabinotetraose is linked to ugpC (relation type not given).
  Chitobiose is linked to the complex of IAG42_33480 [dasC]/IAG42_11580 [dasC] + IAG42_33485 [dasB]/IAG42_11585 [dasB] + IAG42_33490 [dasA]/IAG42_04115 [dasA]/IAG42_11590 [dasA] + ugpC (relation type not given).
  Xylobiose is linked to the complex of IAG42_00565 [bxlG] + IAG42_00560 [bxlF] + IAG42_00555 [bxlE] (relation type not given).
  Phospholipid is linked to the complex of IAG42_24845 [mlaF] + IAG42_24850 [mlaE]/IAG42_24855 [mlaE] + IAG42_24860 [mlaD] group (IAG42_24860 [mlaD], IAG42_24865 [mlaD], IAG42_24870 [mlaD], IAG42_24875 [mlaD], IAG42_24880 [mlaD], IAG42_24885 [mlaD]) (relation type not given).
  Coelichelin/Fe-enterobactin is linked to the complex of IAG42_22710 [desE] group (IAG42_22710 [desE], IAG42_07970 [desE], IAG42_15795 [fagD], IAG42_25140 [fagD]) + IAG42_15780 [fepD]/IAG42_27920 [fepD] + IAG42_15790 [fepC]/IAG42_27930 [fepC] + IAG42_15785 [fepG]/IAG42_27925 [fepG] (relation type not given).
  Fe(III)hydroxamate is linked to the complex of IAG42_01680 [fhuD] + IAG42_01675 [fhuB] + IAG42_01685 [fhuC] (relation type not given).
  D-Glucose/D-Mannose is linked to ugpC (relation type not given).
  Adenosine/Inosine/Uridine is linked to the complex of IAG42_13270 [bmpA]/IAG42_13275 [bmpA] + IAG42_13265 [nupA] + IAG42_13260 [nupB] (relation type not given).
  Zinc cation is linked to the complex of IAG42_24130 [znuC] + IAG42_24125 [znuB] + IAG42_24135 [znuA] (relation type not given).
  D-Xylose is linked to the complex of IAG42_08095 [xylG] + IAG42_08090 [xylH] + IAG42_18720 [xylF]/IAG42_08100 [xylF] (relation type not given).
  AI-2/D-Ribose/D-Xylose is linked to the complex of IAG42_22935 [rbsA]/IAG42_06000 [rbsA] + IAG42_05995 [rbsC] + IAG42_22930 [rbsB]/IAG42_04365 [rbsB]/IAG42_05990 [rbsB] (relation type not given).
  Cobalt ion is linked to the complex of cbiQ + IAG42_20495 [cbiM] + IAG42_20505 [cbiO] (relation type not given).
  Nickel is linked to the complex of cbiQ + IAG42_20495 [cbiM] + IAG42_20505 [cbiO] (relation type not given).
  Biotin is linked to IAG42_23505 [bioY]/IAG42_03720 [bioY] (relation type not given).
  Biotin is linked to the complex of IAG42_24950 [ecfT] + IAG42_23505 [bioY]/IAG42_03720 [bioY] (relation type not given).

[Genes]
  IAG42_24405: ABC transporter substrate-binding protein [K15551]
  IAG42_24400: ABC transporter permease [K15552]
  IAG42_24410: ABC transporter ATP-binding protein [K10831; EC 7.6.2.7]
  IAG42_31085: ABC transporter substrate-binding protein [K15553]
  IAG42_07535: ABC transporter substrate-binding protein [K15553]
  IAG42_07730: aliphatic sulfonate ABC transporter substrate-binding protein [K15553]
  IAG42_31095: ABC transporter permease [K15554]
  IAG42_07540: ABC transporter permease [K15554]
  IAG42_07740: ABC transporter permease [K15554]
  IAG42_31090: ABC transporter ATP-binding protein [K15555; EC 7.6.2.14]
  IAG42_07545: ABC transporter ATP-binding protein [K15555; EC 7.6.2.14]
  IAG42_07735: ABC transporter ATP-binding protein [K15555; EC 7.6.2.14]
  modA (IAG42_02505): molybdate ABC transporter substrate-binding protein [K02020]
  modB (IAG42_02500): molybdate ABC transporter permease subunit [K02018]
  IAG42_02495: ABC transporter ATP-binding protein [K02017; EC 7.3.2.5]
  IAG42_09530: thiamine ABC transporter substrate-binding protein [K02064]
  IAG42_09525: iron ABC transporter permease [K02063]
  IAG42_09520: ABC transporter ATP-binding protein [K02062; EC 7.6.2.15]
  IAG42_09415: spermidine/putrescine ABC transporter substrate-binding protein [K11069]
  IAG42_09450: spermidine/putrescine ABC transporter substrate-binding protein [K11069]
  IAG42_09400: ABC transporter permease [K11070]
  IAG42_09405: ABC transporter permease [K11071]
  IAG42_09410: ABC transporter ATP-binding protein [K11072; EC 7.6.2.11]
  IAG42_22195: 2-aminoethylphosphonate ABC transporter substrate-binding protein [K11081]
  IAG42_22190: ABC transporter permease subunit [K11082]
  IAG42_22185: 2-aminoethylphosphonate ABC transporter permease subunit [K11083]
  IAG42_22180: ABC transporter ATP-binding protein [K11084]
  IAG42_29005: ABC transporter permease/substrate binding protein [K02001]
  IAG42_13585: ABC transporter substrate-binding protein [K02002]
  IAG42_13590: ABC transporter permease subunit [K02001]
  IAG42_29000: glycine betaine/L-proline ABC transporter ATP-binding protein [K02000; EC 7.6.2.9]
  IAG42_19645: ABC transporter substrate-binding protein [K05845]
  IAG42_21725: glycine betaine ABC transporter substrate-binding protein [K05845]
  IAG42_02730: ABC transporter substrate-binding protein [K05845]
  IAG42_19635: ABC transporter permease subunit [K05846]
  IAG42_19640: ABC transporter permease [K05846]
  IAG42_21730: ABC transporter permease [K05846]
  IAG42_21740: ABC transporter permease [K05846]
  IAG42_02735: ABC transporter permease [K05846]
  IAG42_02740: ABC transporter permease [K05846]
  IAG42_19630: betaine/proline/choline family ABC transporter ATP-binding protein [K05847; EC 7.6.2.9]
  IAG42_21735: betaine/proline/choline family ABC transporter ATP-binding protein [K05847; EC 7.6.2.9]
  IAG42_02725: betaine/proline/choline family ABC transporter ATP-binding protein [K05847; EC 7.6.2.9]
  ugpC (IAG42_16115): sn-glycerol-3-phosphate ABC transporter ATP-binding protein UgpC [K10112; EC 7.5.2.-]
  IAG42_31375: extracellular solute-binding protein [K15770]
  IAG42_31380: sugar ABC transporter permease [K15771]
  IAG42_31385: carbohydrate ABC transporter permease [K15772]
  IAG42_00210: extracellular solute-binding protein [K10117]
  IAG42_00215: sugar ABC transporter permease [K10118]
  IAG42_00220: carbohydrate ABC transporter permease [K10119]
  IAG42_05780: sugar ABC transporter substrate-binding protein [K10188]
  IAG42_05775: sugar ABC transporter permease [K10189]
  IAG42_05770: carbohydrate ABC transporter permease [K10190]
  IAG42_10010: extracellular solute-binding protein [K10232]
  IAG42_21520: carbohydrate ABC transporter substrate-binding protein [K10232]
  IAG42_21515: sugar ABC transporter permease [K10233]
  IAG42_21510: carbohydrate ABC transporter permease [K10234]
  IAG42_25420: sugar ABC transporter substrate-binding protein [K17318]
  IAG42_04235: sugar ABC transporter substrate-binding protein [K17318]
  IAG42_05145: extracellular solute-binding protein [K17318]
  IAG42_25430: sugar ABC transporter permease [K17319]
  IAG42_04245: sugar ABC transporter permease [K17319]
  IAG42_05155: sugar ABC transporter permease [K17319]
  IAG42_25425: carbohydrate ABC transporter permease [K17320]
  IAG42_04240: carbohydrate ABC transporter permease [K17320]
  IAG42_05150: carbohydrate ABC transporter permease [K17320]
  ngcE (IAG42_08120): carbohydrate ABC transporter, N-acetylglucosamine/diacetylchitobiose-binding protein [K10200]
  IAG42_34815: sugar ABC transporter permease [K10201]
  IAG42_08115: sugar ABC transporter permease [K10201]
  IAG42_34820: carbohydrate ABC transporter permease [K10202]
  IAG42_08110: carbohydrate ABC transporter permease [K10202]
  IAG42_22615: carbohydrate ABC transporter substrate-binding protein [K10240]
  IAG42_22610: sugar ABC transporter permease [K10241]
  IAG42_22605: carbohydrate ABC transporter permease [K10242]
  IAG42_33490: extracellular solute-binding protein [K17329]
  IAG42_04115: extracellular solute-binding protein [K17329]
  IAG42_11590: sugar ABC transporter substrate-binding protein [K17329]
  IAG42_33485: sugar ABC transporter permease [K17330]
  IAG42_11585: sugar ABC transporter permease [K17330]
  IAG42_33480: carbohydrate ABC transporter permease [K17331]
  IAG42_11580: carbohydrate ABC transporter permease [K17331]
  IAG42_00555: extracellular solute-binding protein [K17326]
  IAG42_00560: sugar ABC transporter permease [K17327]
  IAG42_00565: carbohydrate ABC transporter permease [K17328]
  IAG42_24510: sugar-binding protein [K10546]
  IAG42_24500: sugar ABC transporter permease [K10547]
  IAG42_24505: sugar ABC transporter ATP-binding protein [K10548; EC 7.5.2.-]
  IAG42_24860: MCE family protein [K02067]
  IAG42_24865: MCE family protein [K02067]
  IAG42_24870: MCE family protein [K02067]
  IAG42_24875: MCE family protein [K02067]
  IAG42_24880: MCE family protein [K02067]
  IAG42_24885: MCE family protein [K02067]
  IAG42_24850: ABC transporter permease [K02066]
  IAG42_24855: ABC transporter permease [K02066]
  IAG42_24845: ATP-binding cassette domain-containing protein [K02065]
  IAG42_13270: BMP family ABC transporter substrate-binding protein [K07335]
  IAG42_13275: BMP family ABC transporter substrate-binding protein [K07335]
  IAG42_13260: ABC transporter permease [K23535]
  IAG42_13265: ABC transporter ATP-binding protein [K23537]
  IAG42_22930: substrate-binding domain-containing protein [K10439]
  IAG42_04365: sugar ABC transporter substrate-binding protein [K10439]
  IAG42_05990: substrate-binding domain-containing protein [K10439]
  IAG42_05995: ABC transporter permease [K10440]
  IAG42_22935: sugar ABC transporter ATP-binding protein [K10441; EC 7.5.2.7]
  IAG42_06000: sugar ABC transporter ATP-binding protein [K10441; EC 7.5.2.7]
  rbsD (IAG42_22920): D-ribose pyranase [K06726; EC 5.4.99.62]
  IAG42_18720: substrate-binding domain-containing protein [K10543]
  IAG42_08100: substrate-binding domain-containing protein [K10543]
  IAG42_08090: sugar ABC transporter permease [K10544]
  IAG42_08095: sugar ABC transporter ATP-binding protein [K10545; EC 7.5.2.10]
  pstS (IAG42_16485): phosphate ABC transporter substrate-binding protein PstS [K02040]
  IAG42_32780: substrate-binding domain-containing protein [K02040]
  pstC (IAG42_16490): phosphate ABC transporter permease subunit PstC [K02037]
  pstA (IAG42_16495): phosphate ABC transporter permease PstA [K02038]
  IAG42_16500: phosphate ABC transporter ATP-binding protein [K02036; EC 7.3.2.1]
  IAG42_06615: glutamate ABC transporter substrate-binding protein [K10005]
  IAG42_08810: glutamate ABC transporter substrate-binding protein [K10005]
  IAG42_06610: amino acid ABC transporter permease [K10006]
  IAG42_08815: amino acid ABC transporter permease [K10006]
  IAG42_06605: amino acid ABC transporter permease [K10007]
  IAG42_08820: amino acid ABC transporter permease [K10007]
  IAG42_06620: amino acid ABC transporter ATP-binding protein [K10008; EC 7.4.2.1]
  IAG42_08805: amino acid ABC transporter ATP-binding protein [K10008; EC 7.4.2.1]
  IAG42_15355: ABC transporter substrate-binding protein [K01999]
  IAG42_26820: branched-chain amino acid ABC transporter substrate-binding protein [K01999]
  IAG42_02305: ABC transporter substrate-binding protein [K01999]
  IAG42_06085: ABC transporter substrate-binding protein [K01999]
  IAG42_26815: branched-chain amino acid ABC transporter permease [K01997]
  IAG42_02300: branched-chain amino acid ABC transporter permease [K01997]
  IAG42_26810: branched-chain amino acid ABC transporter permease [K01998]
  IAG42_02295: branched-chain amino acid ABC transporter ATP-binding protein/permease [K01995]
  IAG42_26805: ABC transporter ATP-binding protein [K01995]
  IAG42_06095: ABC transporter ATP-binding protein [K01995]
  IAG42_26800: ABC transporter ATP-binding protein [K01996]
  IAG42_28100: ATP-binding cassette domain-containing protein [K01996]
  IAG42_02290: ABC transporter ATP-binding protein [K01996]
  IAG42_29310: MetQ/NlpA family ABC transporter substrate-binding protein [K02073]
  IAG42_29305: ABC transporter permease [K02072]
  IAG42_29300: ATP-binding cassette domain-containing protein [K02071]
  IAG42_12190: ABC transporter substrate-binding protein [K15580]
  IAG42_12220: ABC transporter substrate-binding protein [K15580]
  IAG42_12185: ABC transporter permease [K15581]
  IAG42_12215: ABC transporter permease [K15581]
  IAG42_12180: ABC transporter permease [K15582]
  IAG42_12210: ABC transporter permease [K15582]
  IAG42_12175: ABC transporter ATP-binding protein [K15583]
  IAG42_12205: ABC transporter ATP-binding protein [K15583]
  IAG42_32845: ATP-binding cassette domain-containing protein [K10823]
  IAG42_12170: dipeptide ABC transporter ATP-binding protein [K10823]
  IAG42_12200: dipeptide ABC transporter ATP-binding protein [K10823]
  IAG42_22710: ABC transporter substrate-binding protein [K25287]
  IAG42_07970: ABC transporter substrate-binding protein [K25287]
  IAG42_15795: iron-siderophore ABC transporter substrate-binding protein [K25286]
  IAG42_25140: iron-siderophore ABC transporter substrate-binding protein [K25286]
  IAG42_15780: iron ABC transporter permease [K23186]
  IAG42_27920: iron chelate uptake ABC transporter family permease subunit [K23186]
  IAG42_15785: iron chelate uptake ABC transporter family permease subunit [K23187]
  IAG42_27925: iron chelate uptake ABC transporter family permease subunit [K23187]
  IAG42_15790: ABC transporter ATP-binding protein [K23188; EC 7.2.2.17, 7.2.2.-]
  IAG42_27930: ABC transporter ATP-binding protein [K23188; EC 7.2.2.17, 7.2.2.-]
  IAG42_01680: iron-siderophore ABC transporter substrate-binding protein [K23227]
  IAG42_01675: iron ABC transporter permease [K23228]
  IAG42_01685: ABC transporter ATP-binding protein [K10829; EC 7.2.2.16]
  IAG42_24135: zinc ABC transporter substrate-binding protein [K09815]
  IAG42_24125: metal ABC transporter permease [K09816]
  IAG42_24130: metal ABC transporter ATP-binding protein [K09817; EC 7.2.2.20]
  IAG42_20495: energy-coupling factor ABC transporter permease [K02007]
  cbiQ (IAG42_20500): cobalt ECF transporter T component CbiQ [K02008]
  IAG42_20505: ABC transporter ATP-binding protein [K02006]
  IAG42_23505: biotin transporter BioY [K03523]
  IAG42_03720: biotin transporter BioY [K03523]
  IAG42_24950: energy-coupling factor transporter transmembrane protein EcfT [K16785]
  IAG42_21445: ABC transporter permease [K09692]
  IAG42_05350: ABC transporter permease [K09692]
  IAG42_21440: ABC transporter ATP-binding protein [K09693; EC 7.5.2.4]
  IAG42_05345: ABC transporter ATP-binding protein [K09693; EC 7.5.2.4]
  IAG42_22905: ABC transporter permease [K09813]
  IAG42_06835: ABC transporter permease [K09813]
  IAG42_22910: ATP-binding cassette domain-containing protein [K09814; EC 7.6.2.-]
  IAG42_06830: ABC transporter ATP-binding protein [K09814; EC 7.6.2.-]
  IAG42_25365: ABC transporter permease [K18233]
  IAG42_25370: ATP-binding cassette domain-containing protein [K18232]
  IAG42_21560: ABC transporter permease [K09811]
  ftsE (IAG42_21555): cell division ATP-binding protein FtsE [K09812]
  IAG42_24300: ABC transporter ATP-binding protein [K18887]
  IAG42_24295: ABC transporter ATP-binding protein [K18888]
  cydD (IAG42_17510): thiol reductant ABC exporter subunit CydD [K16014]
  IAG42_31255: ABC-F family ATP-binding cassette domain-containing protein [K18230]
  IAG42_33460: ABC-F family ATP-binding cassette domain-containing protein [K18230]
  IAG42_36550: ABC-F family ATP-binding cassette domain-containing protein [K18230]
